Pathway: Bacterial invasion of epithelial cells - Propithecus coquereli (Coquerel's sifaka)
KEGG pathway pcoq05100
Organism: Propithecus coquereli (Coquerel's sifaka) (Eukaryotes > Animals > Mammals > Primates)
Derived from the reference map by orthology, which does not show that the pathway is active here.
Class: Human Diseases > Infectious disease: bacterial

Many pathogenic bacteria can invade phagocytic and non-phagocytic cells and colonize them intracellularly, then become disseminated to other cells. Invasive bacteria induce their own uptake by non-phagocytic host cells (e.g. epithelial cells) using two mechanisms referred to as zipper model and trigger model. Listeria, Staphylococcus, Streptococcus, and Yersinia are examples of bacteria that enter using the zipper model. These bacteria express proteins on their surfaces that interact with cellular receptors, initiating signalling cascades that result in close apposition of the cellular membrane around the entering bacteria. Shigella and Salmonella are the examples of bacteria entering cells using the trigger model. These bacteria use type III secretion systems to inject protein effectors that interact with the actin cytoskeleton.

## Interactions and regulation (reference wiring, genes placed by orthology)
- Key: -> activation, -| inhibition, => induced expression, =| repressed expression, --- binding, -+- dissociation, ..> indirect effect, -/- lost interaction, ... state change.
- CDH1 -> CTNNB1
- CTNNB1 is linked to CTNNA1/CTNNA2/CTNNA3 and ARHGAP10 (relation type not given)
- ARHGAP10 -> ACTB/ACTG1
- CBL ubiquitinates MET
- MET phosphorylates GAB1
- GAB1 -> PIK3R3 group (PIK3R3, PIK3R2, PIK3R1, PIK3CA, PIK3CD, PIK3CB); CRK/CRKL
- PIK3R3 group -> CDC42
- CDC42 -> WASL
- WASL -> ACTR2 group (ACTR2, ACTR3, ARPC5L, ARPC5, ARPC4, ARPC3, ARPC1A, ARPC1B, ARPC2, 105821655 [ACTR3], 105811778 [ARPC1A_B])
- ACTR2 group -> ACTB/ACTG1
- CRK/CRKL -> DOCK1
- DOCK1 -> RAC1
- RAC1 -> WASF1/WASF2
- WASF1/WASF2 -> ACTR2 group
- SRC -> HCLS1/CTTN; PTK2
- HCLS1/CTTN -> DNM1/DNM3/DNM2
- PTK2 -> BCAR1
- BCAR1 phosphorylates 105815054 [PXN]
- 105815054 [PXN] -> ACTB/ACTG1
- FN1 -> ITGA5/ITGB1
- ITGA5/ITGB1 -> ILK
- ILK phosphorylates 105815054 [PXN]
- ARHGEF26 -> RHOG/105809549 [RHOG]
- RHOG/105809549 [RHOG] -> ELMO2/ELMO3/105805796 [ELMO1]
- ELMO2/ELMO3/105805796 [ELMO1] -> DOCK1
- RHOA -> ACTB/ACTG1
- VCL -> ACTB/ACTG1

## Genes
- PIK3CA (105806240): LOW QUALITY PROTEIN: phosphatidylinositol 4,5-bisphosphate 3-kinase catalytic subunit alpha isoform [K00922; EC 2.7.1.153]
- PIK3CD (105824997): phosphatidylinositol 4,5-bisphosphate 3-kinase catalytic subunit delta isoform [K00922; EC 2.7.1.153]
- PIK3CB (105826540): phosphatidylinositol 4,5-bisphosphate 3-kinase catalytic subunit beta isoform [K00922; EC 2.7.1.153]
- DNM1 (105806603): dynamin-1 isoform X1 [K01528; EC 3.6.5.5]
- DNM3 (105821143): dynamin-3 isoform X1 [K01528; EC 3.6.5.5]
- CTNNB1 (105825335): catenin beta-1 [K02105]
- PIK3R3 (105814042): phosphatidylinositol 3-kinase regulatory subunit gamma [K02649]
- PIK3R2 (105818191): phosphatidylinositol 3-kinase regulatory subunit beta [K02649]
- PIK3R1 (105826612): phosphatidylinositol 3-kinase regulatory subunit alpha isoform X1 [K02649]
- RAC1 (105805988): ras-related C3 botulinum toxin substrate 1 isoform X1 [K04392]
- CDC42 (105815695): cell division control protein 42 homolog isoform X1 [K04393]
- CRK (105817361): adapter molecule crk isoform X1 [K04438]
- CRKL (105822386): crk-like protein [K04438]
- RHOA (105819379): transforming protein RhoA [K04513]
- CLTA (105820126): clathrin light chain A [K04644]
- CLTB (105822510): clathrin light chain B [K04645]
- CLTC (105813663): clathrin heavy chain 1 [K04646]
- CLTCL1 (105818837): LOW QUALITY PROTEIN: clathrin heavy chain 2 [K04646]
- CBL (105819255): E3 ubiquitin-protein ligase CBL [K04707; EC 2.3.2.27]
- MET (105817148): hepatocyte growth factor receptor isoform X1 [K05099; EC 2.7.10.1]
- CDH1 (105823410): cadherin-1 [K05689]
- CTNNA1 (105812013): catenin alpha-1 [K05691]
- CTNNA2 (105813690): catenin alpha-2 isoform X1 [K05691]
- CTNNA3 (105821794): catenin alpha-3 [K05691]
- ACTB (105805953): actin, cytoplasmic 1 [K05692]
- ACTG1 (105819999): actin, cytoplasmic 2 [K05692]
- VCL (105825489): vinculin isoform X1 [K05700]
- SRC (105822028): proto-oncogene tyrosine-protein kinase Src [K05704; EC 2.7.10.2]
- FN1 (105816133): fibronectin [K05717]
- ITGB1 (105808525): integrin beta-1 [K05719]
- PTK2 (105813423): focal adhesion kinase 1 [K05725; EC 2.7.10.2]
- BCAR1 (105808008): breast cancer anti-estrogen resistance protein 1 isoform X1 [K05726]
- WASF2 (105811709): wiskott-Aldrich syndrome protein family member 2 [K05748]
- WASF1 (105815926): wiskott-Aldrich syndrome protein family member 1 [K05753]
- ARPC5L (105806579): actin-related protein 2/3 complex subunit 5-like protein [K05754]
- ARPC5 (105806786): actin-related protein 2/3 complex subunit 5 [K05754]
- ARPC4 (105812383): actin-related protein 2/3 complex subunit 4 isoform X1 [K05755]
- ARPC3 (105825613): actin-related protein 2/3 complex subunit 3 [K05756]
- ARPC1A (105805925): actin-related protein 2/3 complex subunit 1A [K05757]
- ARPC1B (105805992): actin-related protein 2/3 complex subunit 1B [K05757]
- 105811778: LOW QUALITY PROTEIN: actin-related protein 2/3 complex subunit 1A-like [K05757]
- ARPC2 (105808793): actin-related protein 2/3 complex subunit 2 [K05758]
- 105815054: paxillin [K05760]
- HCLS1 (105808091): hematopoietic lineage cell-specific protein [K06106]
- CTTN (105827422): src substrate cortactin isoform X1 [K06106]
- ILK (105818382): integrin-linked protein kinase [K06272; EC 2.7.11.1]
- CAV1 (105817144): caveolin-1 isoform X1 [K06278]
- SHC1 (105821872): SHC-transforming protein 1 isoform X1 [K06279]
- ITGA5 (105816954): integrin alpha-5 [K06484]
- 105809549: rho-related GTP-binding protein RhoG-like [K07863]
- RHOG (105811505): rho-related GTP-binding protein RhoG [K07863]
- GAB1 (105808974): GRB2-associated-binding protein 1 [K09593]
- 105805796: engulfment and cell motility protein 1 [K12366]
- CAV2 (105817145): caveolin-2 isoform X1 [K12958]
- CAV3 (105812283): caveolin-3 [K12959]
- DOCK1 (105819174): dedicator of cytokinesis protein 1 [K13708]
- MAD2L2 (105824963): mitotic spindle assembly checkpoint protein MAD2B [K13728]
- ARHGAP10 (105822940): Rho GTPase-activating protein 10 [K13736]
- SEPTIN1 (105823143): septin-1 [K13737]
- CD2AP (105826648): CD2-associated protein [K13738]
- ARHGEF26 (105809186): Rho guanine nucleotide exchange factor 26 [K13744]
- SEPTIN3 (105805178): neuronal-specific septin-3 [K16938]
- SEPTIN12 (105812970): septin-12 [K16938]
- SEPTIN9 (105826262): septin-9 isoform X1 [K16938]
- SEPTIN11 (105815742): septin-11 isoform X1 [K16939]
- SEPTIN8 (105816032): septin-8 isoform X1 [K16939]
- SEPTIN6 (105817752): septin-6 isoform X1 [K16939]
- 105808980: septin-2 [K16942]
- ACTR2 (105806142): actin-related protein 2 [K17260]
- SHC2 (105811228): SHC-transforming protein 2 [K17447]
- SHC3 (105817773): SHC-transforming protein 3 [K17448]
- SHC4 (105814299): SHC-transforming protein 4 [K17449]
- ACTR3 (105815379): actin-related protein 3 isoform X1 [K18584]
- 105821655: actin-related protein 3B-like [K18584]
- ELMO2 (105807179): engulfment and cell motility protein 2 [K18985]
- ELMO3 (105823360): engulfment and cell motility protein 3 [K19241]
- DNM2 (105807814): dynamin-2 isoform X1 [K23484; EC 3.6.5.5]
- WASL (105817154): neural Wiskott-Aldrich syndrome protein [K23612]
